EMBL GEMs Roseivivax roseus DSM 23042: Citric Acid Cycle
Organism: Roseivivax roseus DSM 23042
9 reactions and 10 genes.
The model file names no subsystems; reactions are grouped by the subsystem or pathway that their identifiers have in BiGG, VMH, KEGG or MetaCyc, so a group may be only a fragment of its pathway.

reaction | equation | compartment | EC | gene rule | PMID
Oxoglutarate dehydrogenase (dihydrolipoamide S-succinyltransferase) | CoA + S Succinyldihydrolipoamide => Succinyl-CoA + Dihydrolipoamide | cytosol | 2.3.1.61 | WP_092688102.1 or WP_092690044.1 | -
Succinyl-CoA synthetase (ADP-forming) | ATP + CoA + Succinate <=> ADP + Phosphate + Succinyl-CoA | cytosol | 6.2.1.5 | WP_092690027.1 and WP_092690033.1 | -
Fumarase | Fumarate + H2O <=> L-Malate | cytosol | 4.2.1.2 | WP_092687307.1 | -
Malate dehydrogenase | L-Malate + NAD+ <=> H+ + NADH + Oxaloacetate | cytosol | 1.1.1.37 | WP_092690021.1 or WP_092692984.1 | -
Citrate synthase | Acetyl-CoA + H2O + Oxaloacetate => Citrate + CoA + H+ | cytosol | 2.3.3.3 | WP_092694063.1 | -
Aconitase | Citrate <=> Isocitrate | cytosol | 4.2.1.3 | WP_092687441.1 | -
Aconitase (half-reaction B, Isocitrate hydro-lyase) | Cis-Aconitate + H2O <=> Isocitrate | cytosol | 4.2.1.3 | WP_092687441.1 | -
Isocitrate dehydrogenase (NADP) | Isocitrate + NADP+ <=> 2-Oxoglutarate + CO2 + NADPH | cytosol | 1.1.1.42 | WP_092694345.1 | -
Aconitase (half-reaction A, Citrate hydro-lyase) | Citrate <=> Cis-Aconitate + H2O | cytosol | 4.2.1.3 | WP_092687441.1 | -